A KEGG organism pathway
Organism: Hypericibacter adhaerens (Prokaryotes > Bacteria > Alphaproteobacteria > Hypericibacter)
Derived from the reference map by orthology, which does not show that the pathway is active here.

Reactions:
2-Oxo-3-hydroxy-4-phosphobutanoate <=> O-Phospho-4-hydroxy-L-threonine. O-Phospho-4-hydroxy-L-threonine + 2-Oxoglutarate <=> 2-Oxo-3-hydroxy-4-phosphobutanoate + L-Glutamate (R05085, EC 2.6.1.52). Catalysed by phosphoserine aminotransferase: FRZ61_50210.
Pyridoxine phosphate => Pyridoxal phosphate. Pyridoxine phosphate + Oxygen <=> Hydrogen peroxide + Pyridoxal phosphate (R00278, EC 1.4.3.5). Catalysed by pyridoxamine 5'-phosphate oxidase: pdxH (FRZ61_37650).
O-Phospho-4-hydroxy-L-threonine => 4-Hydroxy-L-threonine. O-Phospho-4-hydroxy-L-threonine + H2O <=> 4-Hydroxy-L-threonine + Orthophosphate (R05086, EC 4.2.3.1). Catalysed by threonine synthase: FRZ61_07820.
Pyridoxal => Pyridoxal phosphate. ATP + Pyridoxal <=> ADP + Pyridoxal phosphate (R00174, EC 2.7.1.35). Catalysed by pyridoxine kinase: pdxY (FRZ61_47260).
Pyridoxal <=> 4-Pyridoxolactone. Pyridoxal + NAD+ <=> 4-Pyridoxolactone + NADH + H+ (R01707, EC 1.1.1.107). Catalysed by pyridoxal 4-dehydrogenase: FRZ61_38620.
4-Pyridoxolactone => 4-Pyridoxate. 4-Pyridoxolactone + H2O <=> 4-Pyridoxate (R02992, EC 3.1.1.27). Catalysed by 4-pyridoxolactonase: FRZ61_38680.
4-Pyridoxate => 2-Methyl-3-hydroxy-5-formylpyridine-4-carboxylate. 4-Pyridoxate + Acceptor <=> 2-Methyl-3-hydroxy-5-formylpyridine-4-carboxylate + Reduced acceptor (R02993, EC 1.1.99.42). Catalysed by 4-pyridoxate dehydrogenase: FRZ61_12490.
Pyridoxine <=> Pyridoxal. Pyridoxine + Oxygen <=> Pyridoxal + Hydrogen peroxide (R01711, EC 1.1.3.12, 1.4.3.5). Catalysed by pyridoxamine 5'-phosphate oxidase: pdxH; pyridoxine 4-oxidase: FRZ61_38600.
Pyridoxine => Pyridoxine phosphate. ATP + Pyridoxine <=> ADP + Pyridoxine phosphate (R01909, EC 2.7.1.35). Catalysed by pyridoxine kinase: pdxY.
Pyridoxamine phosphate => Pyridoxal phosphate. Pyridoxamine phosphate + H2O + Oxygen <=> Pyridoxal phosphate + Ammonia + Hydrogen peroxide (R00277, EC 1.4.3.5). Catalysed by pyridoxamine 5'-phosphate oxidase: pdxH.
Pyridoxamine <=> Pyridoxal. Pyridoxamine + H2O + Oxygen <=> Pyridoxal + Ammonia + Hydrogen peroxide (R01710, EC 1.4.3.5). Catalysed by pyridoxamine 5'-phosphate oxidase: pdxH.
Pyridoxamine <=> Pyridoxal. Pyridoxamine + Pyruvate <=> Pyridoxal + L-Alanine (R01712, EC 2.6.1.30). Catalysed by pyridoxamine---pyruvate transaminase: FRZ61_38610.
Pyridoxamine => Pyridoxamine phosphate. ATP + Pyridoxamine <=> ADP + Pyridoxamine phosphate (R02493, EC 2.7.1.35). Catalysed by pyridoxine kinase: pdxY.

This pathway is Vitamin B6 metabolism - Hypericibacter adhaerens.
KEGG pathway hadh00750
Class: Metabolism > Metabolism of cofactors and vitamins
